Organism: Eudyptes sclateri. Proteins placed by automatic annotation (unreviewed entries).

Other members. Genes: TH_0 (FQV14_0007665, A0A8J4JXT2)

Pathway: dopamine biosynthesis (catecholamine biosynthesis) in Eudyptes sclateri.
